L-threonine biosynthesis in Legionella feeleii

Class: Amino-acid biosynthesis. Proteins placed by automatic annotation (unreviewed entries).

Sub-pathway: L-threonine from L-aspartate
Step 1 of 5: aspartate kinase (EC 2.7.2.4). Genes: lysAC_2 (Lfee_0838, A0A0W0U389)
  L-aspartate + ATP = 4-phospho-L-aspartate + ADP [RHEA:23776]
Step 2 of 5: aspartate-semialdehyde dehydrogenase (EC 1.2.1.11). Genes: asd (Lfee_2252, A0A0W0TJY7)
  L-aspartate 4-semialdehyde + phosphate + NADP(+) = 4-phospho-L-aspartate + NADPH + H(+) [RHEA:24284]

Not placed at a step:
Other members. Genes: lysAC_1 (Lfee_0474, A0A0W0U4W0)
